Organism: Quercus lobata
Source: MapMan bin assignment (PLAZA 5.0)

Biosynthesis (13):
- IPT3 (isopentenyltransferase 3)
- LOC115955987 (adenylate isopentenyltransferase-like)
- LOC115968640 (cytokinin riboside 5'-monophosphate phosphoribohydrolase LOG5-like)
- LOC115970401 (adenylate isopentenyltransferase 3, chloroplastic-like)
- LOC115974476 (cytokinin riboside 5'-monophosphate phosphoribohydrolase LOG1-like)
- LOC115983318 (cytokinin riboside 5'-monophosphate phosphoribohydrolase LOG1)
- LOC115983551 (cytokinin riboside 5'-monophosphate phosphoribohydrolase LOG1-like)
- LOC115994176 (adenylate isopentenyltransferase 5, chloroplastic-like)
- LOG8 (Putative lysine decarboxylase family protein)
- QL01p008682
- QL02p013859
- QL07p037401
- QL07p044311

Perception and signal transduction (37):
- QL05p010771
- LOC115979300 (pseudo histidine-containing phosphotransfer protein 2-like)
- LOC115974879 (two-component response regulator ARR12-like)
- HP6 (histidine phosphotransfer protein 6)
- QL01p013207
- HK3 (histidine kinase 3)
- LOC115963902 (two-component response regulator ARR5)
- QL03p018596
- QL04p049599
- QL10p017822
- QL12p020035
- QL01p013198
- QL12p041486
- LOC115956893 (histidine-containing phosphotransfer protein 2-like)
- LOC115977218 (two-component response regulator ARR12-like)
- QL12p041013
- LOC115979303 (two-component response regulator ARR5-like)
- LOC115988654 (histidine-containing phosphotransfer protein 4)
- QL07p024505
- QL09p015881
- QL08p064899
- LOC115993838 (histidine-containing phosphotransfer protein 1)
- QL02p097506
- HK2 (histidine kinase 2)
- LOC115981605 (two-component response regulator ORR21-like)
- LOC115978707 (pseudo histidine-containing phosphotransfer protein 5-like)
- WOL (CHASE domain containing histidine kinase protein)
- ARR9 (response regulator 9)
- LOC115960570 (two-component response regulator ORR9-like)
- LOC115983613 (two-component response regulator ORR10-like)
- QL05p020091
- LOC115969874 (histidine-containing phosphotransfer protein 1-like)
- LOC115994534 (two-component response regulator ARR2-like)
- LOC115988163 (pseudo histidine-containing phosphotransfer protein 2-like)
- LOC115977624 (nuclear transcription factor Y subunit B-10-like)
- LOC115979248 (histidine-containing phosphotransfer protein 1-like)
- QL02p088793

Conjugation and degradation (9):
CKX7, QL08p037728, LOC115953001, LOC115983505, QL08p037717, LOC115953913, CKX5, LOC115973121, LOC115953343

Transport (2):
- ABCG21 (ABC-2 type transporter family protein)
- QL12p004141

MapMan bin: Phytohormone action > cytokinin
Identifier: 11.4
Parent bin: Phytohormone action
Child terms with annotated genes: Phytohormone action > cytokinin > biosynthesis (13); Phytohormone action > cytokinin > perception and signal transduction (37); Phytohormone action > cytokinin > conjugation and degradation (9); Phytohormone action > cytokinin > transport (2)
